Nitrogen metabolism in unclassified Sutterella (metagenomic species pangenome msp_0967)
Subsystem of Gut microbiome atlas model msp_0967, a genome-scale metabolic model of unclassified Sutterella (metagenomic species pangenome msp_0967). It holds 5 reactions.
The model file names no subsystems; reactions are grouped by the subsystem or pathway that their identifiers have in BiGG, VMH, KEGG or MetaCyc, so a group may be only a fragment of its pathway.

1. Carbonic acid hydro-lyase (rxn00102), EC 4.2.1.1
   H+ + H2CO3 <-> H2O + CO2  (cytosol)

2. Nitrile aminohydrolase (rxn00388), EC 3.5.5.1, 3.5.5.2, 3.5.5.5, 3.5.5.7
   2 H2O + R-CN <-> NH3 + Carboxylic acid  (cytosol)

3. ATP:carbamate phosphotransferase (rxn01016), EC 2.7.2.2
   ADP + Carbamoylphosphate -> ATP + H+ + Carbamate  (cytosol)

4. reduced ferredoxin:dinitrogen oxidoreductase (ATP-hydrolysing) (rxn06874), EC 1.18.6.1
   16 H2O + 16 ATP + N2 + 8 Reducedferredoxin <-> 16 ADP + 16 Phosphate + 2 NH3 + 6 H+ + 8 Oxidizedferredoxin + H2  (cytosol)

5. ethylnitronate:oxygen 2-oxidoreductase (nitrite-forming) (rxn14250), EC 1.13.12.16
   O2 + FMNH2 + Ethylnitronate -> H2O + FMN + Acetaldehyde + Nitrite  (cytosol)